Regulatory network of nutrient accumulation

Organism: Pisum sativum
Source: Plant Reactome R-PSA-9626305

Inferred computationally, by protein orthology, from the curated rice pathway; names of forms and residue numbers follow that pathway's proteins.

Parent pathway: Seed development
Contains the pathways:
- Starch biosynthesis

Steps (the source gives no order; links and order are inferred where one step's product is used by another):

Step 1. Physical interaction of GPA3 with VPS9A
Reaction: Psat6g176720 [trans-Golgi network membrane] + Psat5g133920 [cytosol] => GPA3-VPS9a complex [trans-Golgi network membrane]
Where:
  GPA3-VPS9a complex = complex of Psat6g176720, Psat5g133920
Leads to: step 2, step 3

Step 2. Conversion of Rab5a:GDP into Rab5a:GTP
Reaction: Rab5a:GDP [Golgi-associated vesicle] + GTP [cytosol] => Rab5a:GTP [Golgi-associated vesicle] + GDP [cytosol]
Positive regulators: GPA3-VPS9a complex [trans-Golgi network membrane]
Where:
  Rab5a:GDP = complex of Homologues of Rab5a, GDP
  Homologues of Rab5a = any of Psat2g042520, Psat5g143360
  Rab5a:GTP = complex of Homologues of Rab5a, GTP
Leads to: step 3

Step 3. Physical interaction of GPA3 with Rab5a via VPS9a
Reaction: GPA3-VPS9a complex [trans-Golgi network membrane] + Rab5a:GTP [Golgi-associated vesicle] => GPA3-VPS9a-Rab5a:GTP [Golgi-associated vesicle]
Where:
  GPA3-VPS9a-Rab5a:GTP = complex of GPA3-VPS9a complex, Rab5a:GTP

Step 4. Synthesis of highly branched alpha-glucan
Reaction: a 1,4-alpha-D-glucan => a 1,4-alpha-D-glucan
Takes place in: plastid stroma
Catalysed by: BE, 1,4-alpha-glucan branching enzyme activity (EC 2.4.1.18)
Where:
  a 1,4-alpha-D-glucan = (1->4)-alpha-D-glucan
  BE = any of Psat0s2670g0080, SBEI
Leads to: step 7, step 5

Step 5. Synthesis of amylose
Reaction: ADP-alpha-D-glucose + a 1,4-alpha-D-glucan => ADP + amylose
Takes place in: plastid stroma
Catalysed by: Psat0s3561g0040, alpha-1,4-glucan glucosyltransferase (NDP-glucose donor) activity (EC 2.4.1.242)
Where:
  ADP-alpha-D-glucose = ADP alpha-D-glucoside
Leads to: step 6

Step 6. Conversion of amylose to amylopectin
Reaction: amylose => amylopectin
Takes place in: plastid stroma

Step 7. Synthesis of amylopectin
Reaction: a 1,4-alpha-D-glucan => amylopectin
Takes place in: plastid stroma
Catalysed by: DBE, isoamylase activity (EC 3.2.1.68)
Where:
  DBE = any of Psat7g021920, Psat6g172720

Participating genes (sub-pathways included) (32): PGMP, Psat0s2670g0080, Psat0s3561g0040, Psat1g073520, Psat1g180640, Psat1g183040, Psat2g005160, Psat2g042520, Psat2g113440, Psat3g063520, Psat4g008040, Psat4g008080, Psat5g006360, Psat5g016480, Psat5g050480, Psat5g076760, Psat5g110720, Psat5g133920, Psat5g143360, Psat5g160680, Psat5g173680, Psat5g194400, Psat6g172720, Psat6g176720, Psat6g183400, Psat7g010400, Psat7g021920, Psat7g092080, Psat7g128920, Psat7g184120, Psat7g184160, SBEI